Gluconeogenesis in Riptortus pedestris

Class: Carbohydrate biosynthesis. Proteins placed by automatic annotation (unreviewed entries).

Member: triose-phosphate isomerase (EC 5.3.1.1). Genes: R4WII2
  D-glyceraldehyde 3-phosphate = dihydroxyacetone phosphate [RHEA:18585]
